Phospholipid metabolism in Vreelandella nigrificans

Class: Lipid metabolism. Proteins placed by automatic annotation (unreviewed entries).

Member: acyl phosphate:glycerol-3-phosphate acyltransferase (EC 2.3.1.275). Genes: plsY (CPA45_05005, A0A2A4HSM6)
  an acyl phosphate + sn-glycerol 3-phosphate = a 1-acyl-sn-glycero-3-phosphate + phosphate [RHEA:34075]
Member: phosphate acyltransferase (EC 2.3.1.274). Genes: plsX (CPA45_00645, A0A2A4HR58)
  a fatty acyl-[ACP] + phosphate = an acyl phosphate + holo-[ACP] [RHEA:42292]
